One subsystem of 722731.3 (emmamglass/ProbioticsAndWomensHealth), a genome-scale metabolic model of Mycobacterium shigaense: 14 reactions and 21 genes.
The model file names no subsystems; reactions are grouped by the subsystem or pathway that their identifiers have in BiGG, VMH, KEGG or MetaCyc, so a group may be only a fragment of its pathway.
Gene identifiers with a prefix, such as mshg:MSG_01571, appear to be sequence matches in KEGG and can belong to other species.

1. Acetolactate Synthase, EC 2.2.1.6
   2 Pyruvate + H+ => CO2 + ALCTT  (cytosol)
   Genes: mshg:MSG_01571 or mshg:MSG_00428 or mshg:MSG_04494 or msa:Mycsm_04004 or mshg:MSG_00236 or mshg:MSG_02586 or mshg:MSG_01572

2. 2,3-Dihydroxy-3-Methylbutanoate:Nadp+ Oxidoreductase (Isomerizing), EC 1.1.1.86
   ALCTT + NADPH + H+ <=> 2,3-Dihydroxy-isovalerate + NADP  (cytosol)
   Genes: mshg:MSG_01573

3. 2,3-Dihydroxy-3-methylbutanoate hydro-lyase, EC 4.2.1.9
   2,3-Dihydroxy-isovalerate => H2O + 3-Methyl-2-oxobutanoate  (cytosol)
   Genes: mshg:MSG_00378

4. 3-CH3-2-OXOBUTANOATE-OH-CH3-XFER-RXN, EC 2.1.2.11
   H2O + 3-Methyl-2-oxobutanoate + 5-10-Methylenetetrahydrofolate <=> 2-Dehydropantoate + Tetrahydrofolate  (cytosol)
   Genes: mshg:MSG_03127

5. (R)-Pantoate:NADP+ 2-oxidoreductase, EC 1.1.1.169
   Pantoate + NADP <=> NADPH + H+ + 2-Dehydropantoate  (cytosol)
   Genes: mit:OCO_45110 or mnv:MNVI_36400 or mshg:MSG_01977 or cphy:B5808_16910

6. ATP:pantothenate 4'-phosphotransferase, EC 2.7.1.33, 2.7.1.34
   Pantetheine + ATP <=> Phosphopantetheine + ADP + H+  (cytosol)
   Genes: mshg:MSG_03935 or mshg:MSG_04598

7. Pantetheine-Phosphate Adenylyltransferase, EC 2.7.7.3
   ATP + Phosphopantetheine => Dephospho-CoA + PPi  (cytosol)
   Genes: mshg:MSG_01614

8. Dephospho-Coa Kinase, EC 2.7.1.24
   ATP + Dephospho-CoA => ADP + CoA + H+  (cytosol)
   Genes: mshg:MSG_02292

9. ATP:pantothenate 4'-phosphotransferase, EC 2.7.1.33
   ATP + PAN <=> 4-phosphopantothenate + ADP + H+  (cytosol)
   Genes: mshg:MSG_03935 or mshg:MSG_04598

10. (R)-4'-Phosphopantothenate:L-Cysteine Ligase, EC 6.3.2.5
   4-phosphopantothenate + CTP + L-Cysteine => CMP + PPi + 2 H+ + (R)-4'-Phosphopantothenoyl-L-cysteine  (cytosol)
   Genes: mshg:MSG_02073

11. ATP:pantothenate 4'-phosphotransferase, EC 2.7.1.33
   N-Pantothenoylcysteine + ATP <=> (R)-4'-Phosphopantothenoyl-L-cysteine + ADP + H+  (cytosol)
   Genes: mshg:MSG_03935 or mshg:MSG_04598

12. N-[(R)-4'-Phosphopantothenoyl]-L-cysteine carboxy-lyase, EC 4.1.1.36
   (R)-4'-Phosphopantothenoyl-L-cysteine + H+ => CO2 + Phosphopantetheine  (cytosol)
   Genes: mshg:MSG_02073

13. CoA:apo-[acyl-carrier-protein] pantetheinephosphotransferase, EC 2.7.8.-, 2.7.8.7
   apo-ACP + CoA <=> Adenosine 3-5-bisphosphate + ACP  (cytosol)
   Genes: ahm:TL08_17625 or mshg:MSG_03546

14. Pantothenate amidohydrolase, EC 3.5.1.22
   H2O + PAN <=> beta-Alanine + Pantoate  (cytosol)

Subsystem: Pantothenate and CoA biosynthesis